Organism: Opitutaceae bacterium TAV5, genome GCA_000242935.3 (Verrucomicrobiota); 9 of 12 orthologous groups of one pathway present.

- ribA, GTP cyclohydrolase II (COG0807; EC 3.5.4.25): OPIT5_03460 (AHF89466.1, 550 aa), OPIT5_10800 (AHF90616.1, 529 aa), OPIT5_17690 (AHF91777.1, 365 aa)
  GTP + 4 H2O = 2,5-diamino-6-hydroxy-4-(5-phosphoribosylamino)-pyrimidine + formate + 2 phosphate + 3 H(+)
- ArfB, 2-amino-5-formylamino-6-ribosylaminopyrimidin-4-one 5'-monophosphate deformylase (COG1402; EC 3.5.1.102): OPIT5_05130 (AHF89701.1, 590 aa), OPIT5_11035 (AHF90649.1, 225 aa), OPIT5_11040 (AHF90650.1, 265 aa), OPIT5_18720 (AHF91950.1, 269 aa)
  2-amino-5-formylamino-6-(5-phospho-D-ribosylamino)pyrimidin-4(3H)-one + H2O = 2,5-diamino-6-(1-D-ribosylamino)pyrimidin-4(3H)-one 5'-phosphate + formate + H(+)
- RibD1, Diaminohydroxyphosphoribosylaminopyrimidine deaminase (COG0117; EC 3.5.4.26): OPIT5_18120 (AHF91847.1, 393 aa)
  2,5-diamino-6-hydroxy-4-(5-phosphoribosylamino)-pyrimidine + H2O + H(+) = 5-amino-6-(5-phospho-D-ribosylamino)uracil + NH4(+)
- RibD2, 5-amino-6-(5-phosphoribosylamino)uracil reductase (COG1985; EC 1.1.1.193): OPIT5_18120 (AHF91847.1, 393 aa)
  5-amino-6-(5-phospho-D-ribitylamino)uracil + NADP(+) = 5-amino-6-(5-phospho-D-ribosylamino)uracil + NADPH + H(+)
- RibB, 3,4-dihydroxy-2-butanone 4-phosphate synthase (COG0108; EC 4.1.99.12): OPIT5_17690 (AHF91777.1, 365 aa)
  D-ribulose 5-phosphate = (2S)-2-hydroxy-3-oxobutyl phosphate + formate + H(+)
- RibE, 6,7-dimethyl-8-ribityllumazine synthase (COG0054; EC 2.5.1.78): OPIT5_21485 (AHF92442.1, 173 aa)
  (2S)-2-hydroxy-3-oxobutyl phosphate + 5-amino-6-(D-ribitylamino)uracil = 6,7-dimethyl-8-(1-D-ribityl)lumazine + phosphate + 2 H2O + H(+)
- RibC, Riboflavin synthase (COG0307; EC 2.5.1.9): OPIT5_22955 (AHF92659.1, 204 aa)
  2 6,7-dimethyl-8-(1-D-ribityl)lumazine + H(+) = 5-amino-6-(D-ribitylamino)uracil + riboflavin
- RibF1, FAD synthase (COG0196; EC 2.7.7.2): OPIT5_07625 (AHF90113.1, 332 aa)
  FMN + ATP + H(+) = FAD + diphosphate
- RibL, FAD synthase (COG0615; EC 2.7.7.2): OPIT5_18305 (AHF91883.1, 374 aa)
  FMN + ATP + H(+) = FAD + diphosphate
Not found in this genome: gch3 (COG2429), RibCA (COG1731), RifK (COG1339)

Pathway or system: Riboflavin/FAD biosynthesis.
